YL32 (AGStecher/OMM12-Resource): mycolyl-arabinogalactan-peptidoglycan complex biosynthesis
Organism: Enterocloster clostridioformis
4 reactions and 2 genes.

reaction | equation | compartment | EC | gene rule | PMID
rxn00214_c0: UDPglucose 4-epimerase | UDP-glucose ⇌ UDP-galactose | cytosol | 5.1.3.2 | QQR00407_1 | -
rxn00358_c0: UDP-D-galactopyranose furanomutase | UDP-galactose ⇌ UDP-D-galacto-1,4-furanose | cytosol | 5.4.99.9 | QQQ98682_1 | -
rxn00295_c0: UDP-N-acetyl-D-glucosamine 4-epimerase | UDP-N-acetylglucosamine ⇌ UDP-N-acetyl-D-galactosamine | cytosol | 5.1.3.7 | QQR00407_1 | -
rxn02138_c0: dTDPglucose 4-epimerase | dTDPglucose ⇌ dTDP-galactose | cytosol | 5.1.3.2 | QQR00407_1 | -

Genes: QQR00407_1, QQQ98682_1